Arginine biosynthesis in Chitinimonas arctica R3-44

Genome GCF_007431345.1 (Betaproteobacteria); 12 of 12 orthologous groups present.

- ArgA, N-acetylglutamate synthase (COG1246; EC 2.3.1.1): FNU76_RS05105 (WP_143856702.1, 149 aa), FNU76_RS06520 (WP_144277430.1, 147 aa), FNU76_RS12380 (WP_144278487.1, 439 aa), FNU76_RS25060 (WP_308418562.1, 366 aa)
  L-glutamate + acetyl-CoA = N-acetyl-L-glutamate + CoA + H(+)
- ArgJ, Glutamate N-acetyltransferase (ornithine transacetylase) (COG1364; EC 2.3.1.1;EC 2.3.1.35): FNU76_RS06915 (WP_144277504.1, 407 aa)
  L-glutamate + acetyl-CoA = N-acetyl-L-glutamate + CoA + H(+); N(2)-acetyl-L-ornithine + L-glutamate = N-acetyl-L-glutamate + L-ornithine
- ArgB, N-acetylglutamate kinase (COG0548; EC 2.7.2.8): FNU76_RS03410 (WP_143856402.1, 645 aa), FNU76_RS04380 (WP_223879219.1, 314 aa), FNU76_RS04395 (WP_223879220.1, 296 aa), FNU76_RS08630 (WP_144277818.1, 299 aa), FNU76_RS12380 (WP_144278487.1, 439 aa)
  N-acetyl-L-glutamate + ATP = N-acetyl-L-glutamyl 5-phosphate + ADP
- ArgC, N-acetyl-gamma-glutamylphosphate reductase (COG0002; EC 1.2.1.38): FNU76_RS03415 (WP_143856403.1, 347 aa), FNU76_RS16540 (WP_144279210.1, 342 aa)
  N-acetyl-L-glutamate 5-semialdehyde + phosphate + NADP(+) = N-acetyl-L-glutamyl 5-phosphate + NADPH + H(+)
- ArgD, Acetylornithine aminotransferase (COG0160; EC 2.6.1.11): FNU76_RS09955 (WP_144278056.1, 422 aa), FNU76_RS24850 (WP_263405646.1, 219 aa), FNU76_RS24855 (WP_263405647.1, 235 aa)
  N(2)-acetyl-L-ornithine + 2-oxoglutarate = N-acetyl-L-glutamate 5-semialdehyde + L-glutamate
- ArgD, Acetylornithine aminotransferase (COG4992; EC 2.6.1.11;EC 2.6.1.17): FNU76_RS01445 (WP_143856050.1, 403 aa), FNU76_RS06115 (WP_143856886.1, 944 aa)
  N(2)-acetyl-L-ornithine + 2-oxoglutarate = N-acetyl-L-glutamate 5-semialdehyde + L-glutamate; N-succinyl-(2S,6S)-2,6-diaminopimelate + 2-oxoglutarate = (S)-2-succinylamino-6-oxoheptanedioate + L-glutamate
- ArgE, Acetylornithine deacetylase (COG0624; EC 3.5.1.16): FNU76_RS01125 (WP_223879179.1, 461 aa), FNU76_RS03410 (WP_143856402.1, 645 aa), FNU76_RS13925 (WP_144278761.1, 376 aa)
  N(2)-acetyl-L-ornithine + H2O = L-ornithine + acetate
- CarA, Carbamoylphosphate synthase small subunit (COG0505; EC 6.3.5.5): FNU76_RS15445 (WP_144279025.1, 380 aa)
  hydrogencarbonate + L-glutamine + 2 ATP + H2O = carbamoyl phosphate + L-glutamate + 2 ADP + phosphate + 2 H(+)
- CarB, Carbamoylphosphate synthase large subunit (COG0458; EC 6.3.5.5): FNU76_RS15450 (WP_144279026.1, 1070 aa)
  hydrogencarbonate + L-glutamine + 2 ATP + H2O = carbamoyl phosphate + L-glutamate + 2 ADP + phosphate + 2 H(+)
- ArgF, Ornithine carbamoyltransferase (COG0078; EC 2.1.3.3): FNU76_RS05550 (WP_143856779.1, 305 aa)
  carbamoyl phosphate + L-ornithine = L-citrulline + phosphate + H(+)
- ArgG, Argininosuccinate synthase (COG0137; EC 6.3.4.5): FNU76_RS05540 (WP_143856777.1, 405 aa)
  L-citrulline + L-aspartate + ATP = 2-(N(omega)-L-arginino)succinate + AMP + diphosphate + H(+)
- ArgH, Argininosuccinate lyase (COG0165; EC 4.3.2.1): FNU76_RS10620 (WP_144278174.1, 463 aa)
  2-(N(omega)-L-arginino)succinate = fumarate + L-arginine
